Pathway: Purine metabolism - Bacillus carboniphilus
KEGG pathway bcao00230
Organism: Bacillus carboniphilus (Prokaryotes > Bacteria > Bacilli > Bacillus)
The steps and any description are KEGG's general ones. This genome's genes are matched to them by orthology.
Class: Metabolism > Nucleotide metabolism

## Adenine ribonucleotide biosynthesis, IMP => ADP,ATP (module M00049, complete in this genome)
1) IMP => N6-(1,2-Dicarboxyethyl)-AMP. GTP + IMP + L-Aspartate <=> GDP + Orthophosphate + N6-(1,2-Dicarboxyethyl)-AMP (R01135, EC 6.3.4.4). Catalysed by adenylosuccinate synthase: LC087_13620.
2) N6-(1,2-Dicarboxyethyl)-AMP => AMP. N6-(1,2-Dicarboxyethyl)-AMP <=> Fumarate + AMP (R01083, EC 4.3.2.2). Catalysed by adenylosuccinate lyase: purB (LC087_16130).
3) AMP <=> ADP. ATP + AMP <=> 2 ADP (R00127, EC 2.7.4.3). Catalysed by adenylate kinase: LC087_14570.
4) ADP <=> ATP. ATP + NDP <=> ADP + Nucleoside triphosphate (R00331, EC 2.7.4.6). Catalysed by nucleoside-diphosphate kinase: ndk (LC087_06295).

## De novo purine biosynthesis, PRPP + glutamine => IMP (module M00048, partly present)
1) 5-Phospho-alpha-D-ribose 1-diphosphate + L-Glutamine => 5-Phosphoribosylamine. 5-Phosphoribosylamine + Diphosphate + L-Glutamate <=> L-Glutamine + 5-Phospho-alpha-D-ribose 1-diphosphate + H2O (R01072, EC 2.4.2.14). Catalysed by amidophosphoribosyltransferase: purF (LC087_16155).
2) 5-Phosphoribosylamine => 5'-Phosphoribosylglycinamide. ATP + 5-Phosphoribosylamine + Glycine <=> ADP + Orthophosphate + 5'-Phosphoribosylglycinamide (R04144, EC 6.3.4.13). Catalysed by phosphoribosylamine---glycine ligase: purD (LC087_16175).
3) 5'-Phosphoribosylglycinamide => 5'-Phosphoribosyl-N-formylglycinamide. 10-Formyltetrahydrofolate + 5'-Phosphoribosylglycinamide <=> Tetrahydrofolate + 5'-Phosphoribosyl-N-formylglycinamide (R04325, EC 2.1.2.2). Catalysed by phosphoribosylglycinamide formyltransferase 1: purN (LC087_16165).
4) 5'-Phosphoribosyl-N-formylglycinamide => 2-(Formamido)-N1-(5'-phosphoribosyl)acetamidine. ATP + 5'-Phosphoribosyl-N-formylglycinamide + L-Glutamine + H2O <=> ADP + Orthophosphate + 2-(Formamido)-N1-(5'-phosphoribosyl)acetamidine + L-Glutamate (R04463, EC 6.3.5.3). Catalysed by phosphoribosylformylglycinamidine synthase subunit PurS: purS (LC087_16140); phosphoribosylformylglycinamidine synthase subunit PurQ / glutaminase: purQ (LC087_16145).
5) 2-(Formamido)-N1-(5'-phosphoribosyl)acetamidine => Aminoimidazole ribotide. Reaction R04208. No gene is listed for this step.
6) Aminoimidazole ribotide => 5-Carboxyamino-1-(5-phospho-D-ribosyl)imidazole. ATP + Aminoimidazole ribotide + HCO3- <=> ADP + Orthophosphate + 5-Carboxyamino-1-(5-phospho-D-ribosyl)imidazole (R07404, EC 6.3.4.18). Catalysed by 5-(carboxyamino)imidazole ribonucleotide synthase: purK (LC087_16125).
7) 5-Carboxyamino-1-(5-phospho-D-ribosyl)imidazole <=> 1-(5-Phospho-D-ribosyl)-5-amino-4-imidazolecarboxylate (R07405, EC 5.4.99.18). Catalysed by 5-(carboxyamino)imidazole ribonucleotide mutase: purE (LC087_16120).
8) 1-(5-Phospho-D-ribosyl)-5-amino-4-imidazolecarboxylate <=> 1-(5'-Phosphoribosyl)-5-amino-4-(N-succinocarboxamide)-imidazole. ATP + 1-(5-Phospho-D-ribosyl)-5-amino-4-imidazolecarboxylate + L-Aspartate <=> ADP + Orthophosphate + 1-(5'-Phosphoribosyl)-5-amino-4-(N-succinocarboxamide)-imidazole (R04591, EC 6.3.2.6). Catalysed by phosphoribosylaminoimidazole-succinocarboxamide synthase: LC087_16135.
9) 1-(5'-Phosphoribosyl)-5-amino-4-(N-succinocarboxamide)-imidazole <=> 1-(5'-Phosphoribosyl)-5-amino-4-imidazolecarboxamide. 1-(5'-Phosphoribosyl)-5-amino-4-(N-succinocarboxamide)-imidazole <=> Fumarate + 1-(5'-Phosphoribosyl)-5-amino-4-imidazolecarboxamide (R04559, EC 4.3.2.2). Catalysed by adenylosuccinate lyase: purB.
10) 1-(5'-Phosphoribosyl)-5-amino-4-imidazolecarboxamide => 1-(5'-Phosphoribosyl)-5-formamido-4-imidazolecarboxamide. 10-Formyltetrahydrofolate + 1-(5'-Phosphoribosyl)-5-amino-4-imidazolecarboxamide <=> Tetrahydrofolate + 1-(5'-Phosphoribosyl)-5-formamido-4-imidazolecarboxamide (R04560, EC 2.1.2.3). Catalysed by phosphoribosylaminoimidazolecarboxamide formyltransferase / IMP cyclohydrolase: purH (LC087_16170).
11) 1-(5'-Phosphoribosyl)-5-formamido-4-imidazolecarboxamide <=> IMP. IMP + H2O <=> 1-(5'-Phosphoribosyl)-5-formamido-4-imidazolecarboxamide (R01127, EC 3.5.4.10). Catalysed by phosphoribosylaminoimidazolecarboxamide formyltransferase / IMP cyclohydrolase: purH.

## Deoxyribonucleotide biosynthesis, ADP/GDP/CDP/UDP => dATP/dGTP/dCTP/dUTP (module M00053, partly present)
1) ADP => dADP. dADP + Thioredoxin disulfide + H2O <=> Thioredoxin + ADP (R02017, EC 1.17.4.1). Catalysed by ribonucleoside-diphosphate reductase alpha chain: LC087_00500, LC087_07255.
2) dADP <=> dATP. ATP + dADP <=> ADP + dATP (R01137, EC 2.7.4.6). Catalysed by nucleoside-diphosphate kinase: ndk.
3) New starting compound: GDP => dGDP. dGDP + Thioredoxin disulfide + H2O <=> GDP + Thioredoxin (R02019, EC 1.17.4.1). Catalysed by ribonucleoside-diphosphate reductase alpha chain: LC087_00500, LC087_07255.
4) dGDP <=> dGTP. ATP + dGDP <=> ADP + dGTP (R01857, EC 2.7.4.6). Catalysed by nucleoside-diphosphate kinase: ndk.
5) New starting compound: CDP => dCDP. dCDP + Thioredoxin disulfide + H2O <=> Thioredoxin + CDP (R02024, EC 1.17.4.1). Catalysed by ribonucleoside-diphosphate reductase alpha chain: LC087_00500, LC087_07255.
6) dCDP => dCTP. ATP + dCDP <=> ADP + dCTP (R02326, EC 2.7.4.6). Catalysed by nucleoside-diphosphate kinase: ndk.
7) New starting compound: UDP => dUDP. dUDP + Thioredoxin disulfide + H2O <=> Thioredoxin + UDP (R02018, EC 1.17.4.1). Catalysed by ribonucleoside-diphosphate reductase alpha chain: LC087_00500, LC087_07255.
8) dUDP => dUTP. ATP + dUDP <=> ADP + dUTP (R02331, EC 2.7.4.6). Catalysed by nucleoside-diphosphate kinase: ndk.

## Guanine ribonucleotide biosynthesis, IMP => GDP,GTP (module M00050, partly present)
1) IMP => Xanthosine 5'-phosphate. IMP + NAD+ + H2O <=> Xanthosine 5'-phosphate + NADH + H+ (R01130, EC 1.1.1.205). Catalysed by IMP dehydrogenase: guaB (LC087_13790).
2) Xanthosine 5'-phosphate => GMP. Reaction R01230 or R01231. No gene is listed for this step.
3) GMP <=> GDP. ATP + GMP <=> ADP + GDP (R00332, EC 2.7.4.8). Catalysed by guanylate kinase: gmk (LC087_05355).
4) GDP <=> GTP. ATP + GDP <=> ADP + GTP (R00330, EC 2.7.4.6). Catalysed by nucleoside-diphosphate kinase: ndk.

## Further reactions
Adenosine => Inosine. Adenosine + H2O <=> Inosine + Ammonia (R01560, EC 3.5.4.4). Catalysed by purine-nucleoside/S-methyl-5'-thioadenosine phosphorylase / adenosine deaminase: pgeF (LC087_05525).
Inosine <=> Hypoxanthine. Inosine + Orthophosphate <=> Hypoxanthine + alpha-D-Ribose 1-phosphate (R01863, EC 2.4.2.1). Catalysed by purine-nucleoside phosphorylase: LC087_06690; purine-nucleoside phosphorylase: deoD (LC087_10620); purine-nucleoside/S-methyl-5'-thioadenosine phosphorylase / adenosine deaminase: pgeF.
Guanosine <=> Guanine. Guanosine + Orthophosphate <=> Guanine + alpha-D-Ribose 1-phosphate (R02147, EC 2.4.2.1). Catalysed by purine-nucleoside phosphorylase: LC087_06690; purine-nucleoside phosphorylase: deoD; purine-nucleoside/S-methyl-5'-thioadenosine phosphorylase / adenosine deaminase: pgeF.
D-Ribose 5-phosphate => 5-Phospho-alpha-D-ribose 1-diphosphate. ATP + D-Ribose 5-phosphate <=> AMP + 5-Phospho-alpha-D-ribose 1-diphosphate (R01049, EC 2.7.6.1). Catalysed by ribose-phosphate pyrophosphokinase: LC087_14030.
1-(5'-Phosphoribosyl)-5-amino-4-imidazolecarboxamide <=> 5-Amino-4-imidazolecarboxyamide. 1-(5'-Phosphoribosyl)-5-amino-4-imidazolecarboxamide + Diphosphate <=> 5-Amino-4-imidazolecarboxyamide + 5-Phospho-alpha-D-ribose 1-diphosphate (R04378, EC 2.4.2.7). Catalysed by adenine phosphoribosyltransferase: LC087_08130.
Adenine => Hypoxanthine. Adenine + H2O <=> Hypoxanthine + Ammonia (R01244, EC 3.5.4.2). Catalysed by adenine deaminase: LC087_16185.
Hypoxanthine => IMP. IMP + Diphosphate <=> Hypoxanthine + 5-Phospho-alpha-D-ribose 1-diphosphate (R01132, EC 2.4.2.8). Catalysed by hypoxanthine phosphoribosyltransferase: hpt (LC087_14140).
Adenine <=> Deoxyadenosine. Deoxyadenosine + Orthophosphate <=> Adenine + 2-Deoxy-D-ribose 1-phosphate (R02557, EC 2.4.2.1). Catalysed by purine-nucleoside phosphorylase: LC087_06690; purine-nucleoside phosphorylase: deoD.
Deoxyadenosine => dAMP. ATP + Deoxyadenosine <=> ADP + dAMP (R02089, EC 2.7.1.76). Catalysed by deoxyadenosine/deoxycytidine kinase: LC087_13835.
dAMP <=> dADP. ATP + dAMP <=> ADP + dADP (R01547, EC 2.7.4.3). Catalysed by adenylate kinase: LC087_14570.
Deoxyinosine <=> Hypoxanthine. Deoxyinosine + Orthophosphate <=> Hypoxanthine + 2-Deoxy-D-ribose 1-phosphate (R02748, EC 2.4.2.1). Catalysed by purine-nucleoside phosphorylase: LC087_06690; purine-nucleoside phosphorylase: deoD.
AMP <=> Adenine. AMP + Diphosphate <=> Adenine + 5-Phospho-alpha-D-ribose 1-diphosphate (R00190, EC 2.4.2.7). Catalysed by adenine phosphoribosyltransferase: LC087_08130.
Inosine => Hypoxanthine. Inosine + H2O <=> Hypoxanthine + D-Ribose (R01770, EC 3.2.2.1). Catalysed by purine nucleosidase: LC087_17365.
Adenosine => Adenine. Adenosine + H2O <=> Adenine + D-Ribose (R01245, EC 3.2.2.1). Catalysed by purine nucleosidase: LC087_17365.
Adenosine <=> Adenine. Adenosine + Orthophosphate <=> Adenine + alpha-D-Ribose 1-phosphate (R01561, EC 2.4.2.1). Catalysed by purine-nucleoside phosphorylase: LC087_06690; purine-nucleoside phosphorylase: deoD; purine-nucleoside/S-methyl-5'-thioadenosine phosphorylase / adenosine deaminase: pgeF.
Xanthine => Xanthosine 5'-phosphate. Xanthosine 5'-phosphate + Diphosphate <=> Xanthine + 5-Phospho-alpha-D-ribose 1-diphosphate (R02142, EC 2.4.2.8). Catalysed by hypoxanthine phosphoribosyltransferase: hpt.
Xanthosine => Xanthine. Xanthosine + H2O <=> Xanthine + D-Ribose (R02143, EC 3.2.2.1). Catalysed by purine nucleosidase: LC087_17365.
Xanthosine <=> Xanthine. Xanthosine + Orthophosphate <=> Xanthine + alpha-D-Ribose 1-phosphate (R02297, EC 2.4.2.1). Catalysed by purine-nucleoside phosphorylase: LC087_06690; purine-nucleoside phosphorylase: deoD.
P1,P4-Bis(5'-adenosyl)tetraphosphate => ADP. P1,P4-Bis(5'-adenosyl)tetraphosphate + H2O <=> 2 ADP (R00125, EC 3.6.1.41). Catalysed by bis(5'-nucleosyl)-tetraphosphatase (symmetrical): yqeK (LC087_07890).
Guanosine => Guanine. Guanosine + H2O <=> Guanine + D-Ribose (R01677, EC 3.2.2.1). Catalysed by purine nucleosidase: LC087_17365.
Guanine => GMP. GMP + Diphosphate <=> Guanine + 5-Phospho-alpha-D-ribose 1-diphosphate (R01229, EC 2.4.2.8). Catalysed by hypoxanthine phosphoribosyltransferase: hpt.
dGTP => dGMP. dGTP + H2O <=> dGMP + Diphosphate (R01855, EC 3.6.1.-). Catalysed by XTP/dITP diphosphohydrolase: LC087_08540.
Deoxyguanosine <=> dGMP. ATP + Deoxyguanosine <=> ADP + dGMP (R01967, EC 2.7.1.113). Catalysed by deoxyguanosine kinase: LC087_13840.
dGMP <=> dGDP. ATP + dGMP <=> ADP + dGDP (R02090, EC 2.7.4.8). Catalysed by guanylate kinase: gmk.
N6-Succino-2-amino-2'-deoxyadenylate => dZMP. N6-Succino-2-amino-2'-deoxyadenylate <=> dZMP + Fumarate (R12851, EC 4.3.2.2). Catalysed by adenylosuccinate lyase: purB.
dZMP => dZDP. dZMP + ATP <=> dZDP + ADP (R12852, EC 2.7.4.8). Catalysed by guanylate kinase: gmk.
dZDP => dZTP. dZDP + ATP <=> dZTP + ADP (R12853, EC 2.7.4.6). Catalysed by nucleoside-diphosphate kinase: ndk.
Deoxyguanosine <=> Guanine. Deoxyguanosine + Orthophosphate <=> Guanine + 2-Deoxy-D-ribose 1-phosphate (R01969, EC 2.4.2.1). Catalysed by purine-nucleoside phosphorylase: LC087_06690; purine-nucleoside phosphorylase: deoD.
GTP => Guanosine 3'-diphosphate 5'-triphosphate. ATP + GTP <=> AMP + Guanosine 3'-diphosphate 5'-triphosphate (R00429, EC 2.7.6.5). Catalysed by GTP pyrophosphokinase: LC087_01655.
IDP <=> ITP. ATP + IDP <=> ADP + ITP (R00722, EC 2.7.4.6). Catalysed by nucleoside-diphosphate kinase: ndk.
ITP => IMP. ITP + H2O <=> IMP + Diphosphate (R00720, EC 3.6.1.66). Catalysed by XTP/dITP diphosphohydrolase: LC087_08540.
ADP-ribose => D-Ribose 5-phosphate. ADP-ribose + H2O <=> AMP + D-Ribose 5-phosphate (R01054, EC 3.6.1.13, 3.6.1.-). Catalysed by ADP-ribose diphosphatase: LC087_06720.
alpha-D-Ribose 1-phosphate <=> D-Ribose 5-phosphate (R01057, EC 5.4.2.7). Catalysed by phosphopentomutase: deoB (LC087_06695).
XTP => Xanthosine 5'-phosphate. XTP + H2O <=> Xanthosine 5'-phosphate + Diphosphate (R02720, EC 3.6.1.66). Catalysed by XTP/dITP diphosphohydrolase: LC087_08540.
dIDP <=> dITP. ATP + dIDP <=> ADP + dITP (R03530, EC 2.7.4.6). Catalysed by nucleoside-diphosphate kinase: ndk.
dITP => 2'-Deoxyinosine 5'-phosphate. dITP + H2O <=> 2'-Deoxyinosine 5'-phosphate + Diphosphate (R03531, EC 3.6.1.66). Catalysed by XTP/dITP diphosphohydrolase: LC087_08540.
Sulfate => Adenylyl sulfate. ATP + Sulfate <=> Diphosphate + Adenylyl sulfate (R00529, EC 2.7.7.4). Catalysed by sulfate adenylyltransferase: sat (LC087_11500).
Adenylyl sulfate => 3'-Phosphoadenylyl sulfate. ATP + Adenylyl sulfate <=> ADP + 3'-Phosphoadenylyl sulfate (R00509, EC 2.7.1.25). Catalysed by adenylylsulfate kinase: cysC (LC087_05400).

## Modules complete in this genome
Adenine ribonucleotide biosynthesis, IMP => ADP,ATP (M00049)
PRPP biosynthesis, ribose-5P => PRPP (M00005)
